A KEGG organism pathway
Organism: Morganella morganii (Prokaryotes > Bacteria > Enterobacteria > Morganella)
Genes are placed on KEGG's reference pathway by orthology. The organism may not use every step.

Genes:
* MU9_977: DNA mismatch repair protein MutS [K03555]
* MU9_217: DNA mismatch repair protein MutL [K03572]
* MU9_3078: DNA mismatch repair endonuclease MutH [K03573]
* MU9_232: ATP-dependent DNA helicase UvrD/PcrA [K03657; EC 5.6.2.4]
* MU9_2740: Exodeoxyribonuclease I [K01141; EC 3.1.11.1]
* MU9_1919: Exodeoxyribonuclease VII large subunit [K03601; EC 3.1.11.6]
* MU9_3259: Exodeoxyribonuclease VII small subunit [K03602; EC 3.1.11.6]
* MU9_3009: Single-stranded-DNA-specific exonuclease RecJ [K07462; EC 3.1.-.-]
* MU9_743: Single-stranded DNA-binding protein [K03111]
* MU9_1848: hypothetical protein [K03111]
* MU9_949: DNA polymerase III alpha subunit [K02337; EC 2.7.7.7]
* MU9_491: DNA polymerase III beta subunit [K02338; EC 2.7.7.7]
* MU9_3217: DNA polymerase III subunits gamma and tau [K02343; EC 2.7.7.7]
* MU9_1347: DNA polymerase III delta subunit [K02340; EC 2.7.7.7]
* MU9_2722: DNA polymerase III delta prime subunit [K02341; EC 2.7.7.7]
* MU9_1169: DNA polymerase III epsilon subunit [K02342; EC 2.7.7.7]
* MU9_1942: DNA polymerase III theta subunit [K02345; EC 2.7.7.7]
* MU9_2886: DNA polymerase III theta subunit [K02345; EC 2.7.7.7]
* MU9_142: DNA polymerase III chi subunit [K02339; EC 2.7.7.7]
* MU9_786: DNA polymerase III psi subunit [K02344; EC 2.7.7.7]
* MU9_2867: DNA ligase [K01972; EC 6.5.1.2]
* MU9_406: Methyl-directed repair DNA adenine methylase [K06223; EC 2.1.1.72]
* MU9_2815: hypothetical protein [K06223; EC 2.1.1.72]
* MU9_2033: hypothetical protein [K06223; EC 2.1.1.72]

The pathway described above: Mismatch repair - Morganella morganii
KEGG pathway mmk03430
Class: Genetic Information Processing > Replication and repair
